# O-Antigen repeat unit biosynthesis - Streptomyces violascens
KEGG pathway svio00542
Organism: Streptomyces violascens (Prokaryotes > Bacteria > Actinomycetota > Streptomyces)
The steps and any description are KEGG's general ones. This genome's genes are matched to them by orthology.
Class: Metabolism > Glycan biosynthesis and metabolism

O-antigen is a repetitive glycan polymer synthesized as the most variable part in the lipopolysaccharide (LPS) biosynthesis (map00541). Structural diversity of O-antigen repeat units results from genetic diversity as summarized here for completely sequenced Escherichia coli genomes, many of which are for pathogenic strains.

## Genes
  HWN34_08025: undecaprenyl/decaprenyl-phosphate alpha-N-acetylglucosaminyl 1-phosphate transferase [K02851; EC 2.7.8.33, 2.7.8.35]
